Organism: Massilia arenae. Proteins placed by automatic annotation (unreviewed entries).

Sub-pathway: acetoacetate from (S)-3-hydroxy-3-methylglutaryl-CoA
Step 1 of 1: hydroxymethylglutaryl-CoA lyase (EC 4.1.3.4). Genes: FVD38_04005 (A0A5C7G714)
  (3S)-3-hydroxy-3-methylglutaryl-CoA = acetoacetate + acetyl-CoA [RHEA:24404]

Pathway: (S)-3-hydroxy-3-methylglutaryl-CoA degradation (metabolic intermediate metabolism) in Massilia arenae.
